# Vesicle trafficking > multi-pathway trafficking regulation > vesicle tethering > RAB-GTPase activities > H-class RAB GTPase

Organism: Spirodela polyrhiza
Source: MapMan bin assignment (MapMan store resource 545)

Genes assigned to this bin (1):
- spipo30g0002700

Identifier: 22.5.2.1.8
Parent bin: Vesicle trafficking > multi-pathway trafficking regulation > vesicle tethering > RAB-GTPase activities
